Amino sugar and nucleotide sugar metabolism - Aeromonas salmonicida subsp. salmonicida A449
KEGG pathway asa00520
Organism: Aeromonas salmonicida subsp. salmonicida A449 (Prokaryotes > Bacteria > other Gammaproteobacteria > Aeromonas)
The steps and any description are KEGG's general ones. This genome's genes are matched to them by orthology.
Class: Metabolism > Glycan biosynthesis and metabolism

[UDP-MurNAc biosynthesis, Fru-6P => UDP-MurNAc (module M00995, complete in this genome)]
1. D-Fructose 6-phosphate => D-Glucosamine 6-phosphate. L-Glutamine + D-Fructose 6-phosphate <=> L-Glutamate + D-Glucosamine 6-phosphate (R00768, EC 2.6.1.16). Catalysed by glutamine---fructose-6-phosphate transaminase (isomerizing): glmS (ASA_4342).
2. D-Glucosamine 6-phosphate <=> alpha-D-Glucosamine 1-phosphate. alpha-D-Glucosamine 1-phosphate <=> D-Glucosamine 6-phosphate (R02060, EC 5.4.2.10). Catalysed by phosphoglucosamine mutase: glmM (ASA_1003).
3. alpha-D-Glucosamine 1-phosphate => N-Acetyl-alpha-D-glucosamine 1-phosphate. Acetyl-CoA + alpha-D-Glucosamine 1-phosphate <=> CoA + N-Acetyl-alpha-D-glucosamine 1-phosphate (R05332, EC 2.3.1.157). Catalysed by bifunctional UDP-N-acetylglucosamine pyrophosphorylase / glucosamine-1-phosphate N-acetyltransferase: glmU (ASA_4348).
4. N-Acetyl-alpha-D-glucosamine 1-phosphate => UDP-N-acetyl-alpha-D-glucosamine. UTP + N-Acetyl-alpha-D-glucosamine 1-phosphate <=> Diphosphate + UDP-N-acetyl-alpha-D-glucosamine (R00416, EC 2.7.7.23). Catalysed by bifunctional UDP-N-acetylglucosamine pyrophosphorylase / glucosamine-1-phosphate N-acetyltransferase: glmU.
5. UDP-N-acetyl-alpha-D-glucosamine => UDP-N-acetyl-3-(1-carboxyvinyl)-D-glucosamine. Phosphoenolpyruvate + UDP-N-acetyl-alpha-D-glucosamine <=> UDP-N-acetyl-3-(1-carboxyvinyl)-D-glucosamine + Orthophosphate (R00660, EC 2.5.1.7). Catalysed by UDP-N-acetylglucosamine 1-carboxyvinyltransferase: murA (ASA_0303).
6. UDP-N-acetyl-3-(1-carboxyvinyl)-D-glucosamine => UDP-N-acetylmuramate. UDP-N-acetylmuramate + NAD+ <=> UDP-N-acetyl-3-(1-carboxyvinyl)-D-glucosamine + NADH + H+ (R03191, EC 1.3.1.98). Catalysed by UDP-N-acetylmuramate dehydrogenase: murB (ASA_0270). Alternatively: UDP-N-acetylmuramate + NADP+ <=> UDP-N-acetyl-3-(1-carboxyvinyl)-D-glucosamine + NADPH + H+ (R03192, EC 1.3.1.98). Catalysed by UDP-N-acetylmuramate dehydrogenase: murB.

[UDP-Glc biosynthesis, Glc => UDP-Glc (module M00549, complete in this genome)]
1. alpha-D-Glucose => alpha-D-Glucose 6-phosphate. ATP + alpha-D-Glucose <=> ADP + alpha-D-Glucose 6-phosphate (R01786, EC 2.7.1.2). Catalysed by glucokinase: glk (ASA_1323). Alternatively: Polyphosphate + alpha-D-Glucose <=> Polyphosphate + alpha-D-Glucose 6-phosphate (R02189, EC 2.7.1.63). Catalysed by polyphosphate glucokinase: ASA_3376.
2. alpha-D-Glucose 6-phosphate <=> D-Glucose 1-phosphate. D-Glucose 1-phosphate <=> alpha-D-Glucose 6-phosphate (R00959, EC 5.4.2.2). Catalysed by phosphoglucomutase: pgm (ASA_2817).
3. D-Glucose 1-phosphate <=> UDP-glucose. UTP + D-Glucose 1-phosphate <=> Diphosphate + UDP-glucose (R00289, EC 2.7.7.9). Catalysed by UTP--glucose-1-phosphate uridylyltransferase: galU (ASA_0818).

[UDP-MurNAc biosynthesis, anhMurNAc => UDP-MurNAc (module M00996, complete in this genome)]
1. 1,6-Anhydro-N-acetyl-beta-muramate => N-Acetylmuramic acid 6-phosphate. ATP + 1,6-Anhydro-N-acetyl-beta-muramate + H2O <=> ADP + N-Acetylmuramic acid 6-phosphate (R12755, EC 2.7.1.170). Catalysed by anhydro-N-acetylmuramic acid kinase: ASA_1205.
2. N-Acetylmuramic acid 6-phosphate => N-Acetylmuramate. N-Acetylmuramic acid 6-phosphate + H2O <=> N-Acetylmuramate + Orthophosphate (R11785, EC 3.1.3.105). Catalysed by N-acetyl-D-muramate 6-phosphate phosphatase: gph (ASA_1947).
3. N-Acetylmuramate => N-Acetylmuramic acid alpha-1-phosphate. N-Acetylmuramate + ATP <=> N-Acetylmuramic acid alpha-1-phosphate + ADP (R11024, EC 2.7.1.221). Catalysed by N-acetylmuramate 1-kinase: ASA_3346.
4. N-Acetylmuramic acid alpha-1-phosphate => UDP-N-acetylmuramate. N-Acetylmuramic acid alpha-1-phosphate + UTP <=> UDP-N-acetylmuramate + Diphosphate (R11025, EC 2.7.7.99). Catalysed by N-acetyl-alpha-D-muramate 1-phosphate uridylyltransferase: ASA_3345.

[UDP-Gal biosynthesis, Gal => UDP-Gal (module M00554, complete in this genome)]
1. alpha-D-Galactose => alpha-D-Galactose 1-phosphate. ATP + alpha-D-Galactose <=> ADP + alpha-D-Galactose 1-phosphate (R01092, EC 2.7.1.6). Catalysed by galactokinase: galK (ASA_0209), galK (ASA_2392).
2. alpha-D-Galactose 1-phosphate <=> UDP-alpha-D-galactose. UDP-glucose + alpha-D-Galactose 1-phosphate <=> D-Glucose 1-phosphate + UDP-alpha-D-galactose (R00955, EC 2.7.7.12). Catalysed by UDPglucose--hexose-1-phosphate uridylyltransferase: galT (ASA_0210), galT (ASA_2391).

[UDP-GlcA/GalA biosynthesis, UDP-Glc => UDP-GlcA => UDP-GalA (module M00999, complete in this genome)]
1. UDP-glucose => UDP-glucuronate. UDP-glucose + H2O + 2 NAD+ <=> UDP-glucuronate + 2 NADH + 2 H+ (R00286, EC 1.1.1.22). Catalysed by UDPglucose 6-dehydrogenase: ugd (ASA_3306).
2. UDP-glucuronate <=> UDP-D-galacturonate (R01385, EC 5.1.3.6). Catalysed by UDP-glucuronate 4-epimerase: ASA_3338.

[Further reactions]
N-Acetyl-D-glucosamine => N-Acetyl-D-glucosamine 6-phosphate. ATP + N-Acetyl-D-glucosamine <=> ADP + N-Acetyl-D-glucosamine 6-phosphate (R01201, EC 2.7.1.59). Catalysed by N-acetylglucosamine kinase: ASA_1245.
D-Fructose 6-phosphate <=> D-Mannose 6-phosphate. D-Mannose 6-phosphate <=> D-Fructose 6-phosphate (R00772, EC 5.3.1.8). Catalysed by mannose-6-phosphate isomerase: manA (ASA_2944).
UDP-glucose <=> UDP-alpha-D-galactose (R00291, EC 5.1.3.2). Catalysed by UDP-glucose 4-epimerase: galE (ASA_0211), galE (ASA_2390), galE (ASA_3217).
D-Glucosamine 6-phosphate => D-Fructose 6-phosphate. D-Glucosamine 6-phosphate + H2O <=> D-Fructose 6-phosphate + Ammonia (R00765, EC 3.5.99.6). Catalysed by glucosamine-6-phosphate deaminase: nagB (ASA_2828).
UDP-N-acetyl-alpha-D-glucosamine <=> UDP-N-acetyl-D-mannosamine (R00420, EC 5.1.3.14). Catalysed by UDP-N-acetylglucosamine 2-epimerase (non-hydrolysing): wecB (ASA_1442).
N-Acetyl-D-glucosamine 6-phosphate => D-Glucosamine 6-phosphate. N-Acetyl-D-glucosamine 6-phosphate + H2O <=> D-Glucosamine 6-phosphate + Acetate (R02059, EC 3.5.1.25). Catalysed by N-acetylglucosamine-6-phosphate deacetylase: nagA (ASA_2829).
N-Acetyl-D-glucosamine => N-Acetyl-D-glucosamine 6-phosphate. Protein N(pi)-phospho-L-histidine + N-Acetyl-D-glucosamine <=> Protein histidine + N-Acetyl-D-glucosamine 6-phosphate (R05199, EC 2.7.1.193). Catalysed by sugar PTS system EIIA component: crr (ASA_3062); N-acetylglucosamine PTS system EIICBA or EIICB component: ptsG (ASA_0961), nagE (ASA_2827).
N-Acetyl-D-glucosamine => N-Acetyl-alpha-D-glucosamine 1-phosphate. N-Acetyl-D-glucosamine + ATP <=> N-Acetyl-alpha-D-glucosamine 1-phosphate + ADP (R08968, EC 2.7.1.162, 2.7.1.-). Catalysed by N-acetylmuramate 1-kinase: ASA_3346.
D-Glucosamine => D-Glucosamine 6-phosphate. ATP + D-Glucosamine <=> ADP + D-Glucosamine 6-phosphate (R01961, EC 2.7.1.8). Catalysed by glucosamine kinase: ASA_3106.
Chitobiose => N-Acetyl-D-glucosamine. Chitobiose + H2O <=> 2 N-Acetyl-D-glucosamine (R00022, EC 3.2.1.52). Catalysed by hexosaminidase: chb (ASA_2826), ASA_2841, chb (ASA_3107).
N-Acetylmuramate => N-Acetylmuramic acid 6-phosphate. N-Acetylmuramate + Protein N(pi)-phospho-L-histidine <=> N-Acetylmuramic acid 6-phosphate + Protein histidine (R08559, EC 2.7.1.192). Catalysed by sugar PTS system EIIA component: crr.
alpha-D-Glucose 6-phosphate <=> beta-D-Fructose 6-phosphate (R02740, EC 5.3.1.9). Catalysed by glucose-6-phosphate isomerase: pgi (ASA_4235).
alpha-D-Glucose 6-phosphate <=> D-Fructose 6-phosphate (R13199, EC 5.3.1.9). Catalysed by glucose-6-phosphate isomerase: pgi.
D-Glucose 1-phosphate <=> ADP-glucose. ATP + D-Glucose 1-phosphate <=> Diphosphate + ADP-glucose (R00948, EC 2.7.7.27). Catalysed by glucose-1-phosphate adenylyltransferase: glgC (ASA_0497), glgC (ASA_1633), glgC (ASA_1835).
D-Glucose 1-phosphate => dTDP-glucose. dTTP + D-Glucose 1-phosphate <=> Diphosphate + dTDP-glucose (R02328, EC 2.7.7.24). Catalysed by glucose-1-phosphate thymidylyltransferase: rfbA (ASA_1424).
D-Fructose => D-Fructose 6-phosphate. ATP + D-Fructose <=> ADP + D-Fructose 6-phosphate (R00760, EC 2.7.1.4). Catalysed by fructokinase: ASA_0476, scrK (ASA_2993), ASA_3507.
D-Glucose => alpha-D-Glucose 6-phosphate. Protein N(pi)-phospho-L-histidine + D-Glucose <=> Protein histidine + alpha-D-Glucose 6-phosphate (R02738, EC 2.7.1.199). Catalysed by sugar PTS system EIIA component: crr; glucose PTS system EIICB or EIICBA component: ptsG (ASA_3166); maltose/glucose PTS system EIICB component: malX (ASA_2951).

[Modules complete in this genome]
UDP-Glc biosynthesis, Glc => UDP-Glc (M00549)
UDP-Gal biosynthesis, Gal => UDP-Gal (M00554)
UDP-GlcNAc biosynthesis, prokaryotes, Fru-6P => UDP-GlcNAc (M00909)
UDP-MurNAc biosynthesis, Fru-6P => UDP-MurNAc (M00995)
UDP-GlcA/GalA biosynthesis, UDP-Glc => UDP-GlcA => UDP-GalA (M00999)
UDP-MurNAc biosynthesis, anhMurNAc => UDP-MurNAc (M00996)
